Organism: Glaciihabitans tibetensis. Proteins placed by automatic annotation (unreviewed entries).

Other members. Genes: B0I08_104255 (A0A2T0VEL1), B0I08_102392 (A0A2T0VHR6)

Pathway: phospholipid metabolism (lipid metabolism) in Glaciihabitans tibetensis.
